Coenzyme metabolism > iron-sulfur cluster assembly machinery > plastidial SUF system > assembly phase
Carpinus fangiana, MapMan bin assignment (PLAZA 5.0)

Identifier: 7.11.1.1
Parent bin: Coenzyme metabolism > iron-sulfur cluster assembly machinery > plastidial SUF system
Child terms with annotated genes: Coenzyme metabolism > iron-sulfur cluster assembly machinery > plastidial SUF system > assembly phase > SUF-BCD scaffold complex (3); Coenzyme metabolism > iron-sulfur cluster assembly machinery > plastidial SUF system > assembly phase > SUF-SE sulfur transfer complex (4)

Coenzyme metabolism > iron-sulfur cluster assembly machinery > plastidial SUF system > assembly phase > SUF-BCD scaffold complex (3):
Cfa007474, Cfa010484, Cfa012411

Coenzyme metabolism > iron-sulfur cluster assembly machinery > plastidial SUF system > assembly phase > SUF-SE sulfur transfer complex (4):
Cfa009232, Cfa010168, Cfa019232, Cfa021906
